Pathway: Biosynthesis of unsaturated fatty acids - Pasteurellaceae bacterium NI1060
KEGG pathway pban01040
Organism: Pasteurellaceae bacterium NI1060 (Prokaryotes > Bacteria > other Gammaproteobacteria > unclassified Pasteurellaceae)
The steps and any description are KEGG's general ones. This genome's genes are matched to them by orthology.
Only part of this genome's gene assignments is listed here.
Class: Metabolism > Lipid metabolism

Reactions:
Palmitoyl-CoA => Hexadecanoic acid. Palmitoyl-CoA + H2O <=> CoA + Hexadecanoic acid (R01274, EC 3.1.2.20, 3.1.2.-). Catalysed by acyl-CoA thioesterase II: AC062_0342; acyl-CoA thioesterase: AC062_0456.
